Organism: Neptunomonas concharum. Proteins placed by automatic annotation (unreviewed entries).

Sub-pathway: S-methyl-5-thio-alpha-D-ribose 1-phosphate from S-methyl-5'-thioadenosine (hydrolase route)
Step 1 of 2: adenosylhomocysteine nucleosidase (EC 3.2.2.9); methylthioadenosine nucleosidase (EC 3.2.2.16). Genes: mtnN (F0U83_10065, A0A5P1RH79)
  S-methyl-5'-thioadenosine + H2O = 5-(methylsulfanyl)-D-ribose + adenine [RHEA:13617]
  5'-deoxyadenosine + H2O = 5-deoxy-D-ribose + adenine [RHEA:29859]
  S-adenosyl-L-homocysteine + H2O = S-(5-deoxy-D-ribos-5-yl)-L-homocysteine + adenine [RHEA:17805]

Sub-pathway: L-methionine from S-methyl-5-thio-alpha-D-ribose 1-phosphate
Step 1 of 6: S-methyl-5-thioribose-1-phosphate isomerase (EC 5.3.1.23). Genes: mtnA (F0U83_10365, A0A5P1RCS8)
  5-(methylsulfanyl)-alpha-D-ribose 1-phosphate = 5-(methylsulfanyl)-D-ribulose 1-phosphate [RHEA:19989]
  5-deoxy-alpha-D-ribose 1-phosphate = 5-deoxy-D-ribulose 1-phosphate [RHEA:61296]
Step 2 of 6: methylthioribulose 1-phosphate dehydratase (EC 4.2.1.109). Genes: mtnB (F0U83_10405, A0A5P1RBT5)
  5-(methylsulfanyl)-D-ribulose 1-phosphate = 5-methylsulfanyl-2,3-dioxopentyl phosphate + H2O [RHEA:15549]
Step 3 of 6: acireductone synthase (EC 3.1.3.77). Genes: mtnC (F0U83_10400, A0A5P1RBR3)
  5-methylsulfanyl-2,3-dioxopentyl phosphate + H2O = 1,2-dihydroxy-5-(methylsulfanyl)pent-1-en-3-one + phosphate [RHEA:21700]
Step 5 of 6: acireductone dioxygenase (Fe(2+)-requiring) (EC 1.13.11.54); acireductone dioxygenase (Ni(2+)-requiring) (EC 1.13.11.53). Genes: mtnD (F0U83_10395, A0A5P1RBU5)
  1,2-dihydroxy-5-(methylsulfanyl)pent-1-en-3-one + O2 = 4-methylsulfanyl-2-oxobutanoate + formate + 2 H(+) [RHEA:24504]
  1,2-dihydroxy-5-(methylsulfanyl)pent-1-en-3-one + O2 = 3-(methylsulfanyl)propanoate + CO + formate + 2 H(+) [RHEA:14161]

Pathway: L-methionine biosynthesis via salvage pathway (amino-acid biosynthesis) in Neptunomonas concharum.
